One subsystem of AGORA2 Corynebacterium durum F0235, a genome-scale metabolic model of Corynebacterium durum F0235, version 2.01: 11 reactions and 8 genes.

1. 3,4-Dihydroxy-2-butanone-4-phosphate synthase, EC 4.1.99.12
   D-ribulose 5-phosphate(2-) → 3,4-dihydroxy-2-butanone 4-phosphate + Formate + proton  (cytosol)
   Genes: 1035195.3.956_6.peg
   MetaNetX MNXR26412

2. riboflavin synthase, EC 2.5.1.9
   4-(1-D-Ribitylamino)-5-aminouracil + 3,4-dihydroxy-2-butanone 4-phosphate → 6,7-Dimethyl-8-(1-D-ribityl)lumazine + 2 Water + hydrogenphosphate  (cytosol)
   Genes: 1035195.3.957_8.peg
   MetaNetX MNXR82301

3. riboflavin synthase, EC 2.5.1.9
   2 6,7-Dimethyl-8-(1-D-ribityl)lumazine → 4-(1-D-Ribitylamino)-5-aminouracil + Riboflavin  (cytosol)
   Genes: 1035195.3.955_10.peg
   MetaNetX MNXR84099

4. Riboflavin Kinase, EC 2.7.1.26
   ATP + Riboflavin → ADP + FMN + proton  (cytosol)
   Genes: 1035195.3.1273_17_19.peg
   KEGG R00549; MetaNetX MNXR103429

5. FMN Adenylyltransferase, EC 2.7.7.2
   ATP + FMN + proton → Flavin adenine dinucleotide oxidized + Diphosphate  (cytosol)
   Genes: 1035195.3.1273_17_19.peg
   Rhea 17240; KEGG R00161; MetaNetX MNXR95501

6. GTP cyclohydrolase II, EC 3.5.4.25
   GTP + 3 Water → 2,5-Diamino-6-hydroxy-4-(5-phosphoribosylamino)-pyrimidine + Formate + 2 proton + Diphosphate  (cytosol)
   Genes: 1035195.3.956_6.peg
   MetaNetX MNXR2835

7. diaminohydroxyphosphoribosylaminopyrimidine deaminase, EC 3.5.4.26
   2,5-Diamino-6-hydroxy-4-(5-phosphoribosylamino)-pyrimidine + Water + proton → 5-Amino-6-(5-phosphoribosylamino)uracil + Ammonium  (cytosol)
   Genes: g.29106.CDS.1682 and g.29106.CDS.1682
   MetaNetX MNXR82287

8. 5-amino-6-(5-phosphoribosylamino)uracil reductase, EC 1.1.1.193
   5-Amino-6-(5-phosphoribosylamino)uracil + proton + Nicotinamide adenine dinucleotide phosphate - reduced → 5-Amino-6-(5-phosphoribitylamino)uracil + Nicotinamide adenine dinucleotide phosphate  (cytosol)
   Genes: 1035195.3.954_2_5.peg
   MetaNetX MNXR745

9. GTP cyclohydrolase II (25drapp), EC 3.5.4.25
   GTP + 3 Water → 2,5-Diamino-6-(ribosylamino)-4-(3H)-pyrimidinone 5-phosphate + Formate + 2 proton + Diphosphate  (cytosol)
   Genes: 1035195.3.peg.956

10. diaminohydroxyphosphoribosylaminopryrimidine deaminase (25drapp), EC 3.5.4.26
   2,5-Diamino-6-(ribosylamino)-4-(3H)-pyrimidinone 5-phosphate + Water + proton → 5-Amino-6-(5-phosphoribosylamino)uracil + Ammonium  (cytosol)
   Genes: 1035195.3.954_2_5.peg

11. GTP diphosphokinase, EC 2.7.6.5
   ATP + GTP → AMP + Guanosine 3-diphosphate 5-triphosphate + proton  (cytosol)
   Genes: g.29106.CDS.1925
   MetaNetX MNXR69192

Subsystem: Vitamin B2 metabolism